Organism: Mus musculus (translated from human by orthology)
Evidence: text mining, prediction, high-throughput screens or automatic expansion of pathway diagrams; not curated as such by hand

Text-mined or predicted regulation:
Transcription factors without a cited paper, each regulates transcription of [this gene product]: Foxj2, Thap11 [ReMap, DoRothEA confidence D]; Six5 [ENCODE-proximal]

Target: Calr3
Identifier: Q9D9Q6
Protein name: Calreticulin-3